Organism: Physcomitrium patens
Source: MapMan bin assignment (MapMan store resource 542)

Core components (8):
pp3c15_21980v3.1, pp3c16_5930v3.1, pp3c16_8560v3.1, pp3c3_17580v3.1, pp3c5_15520v3.1, pp3c5_9900v3.1, pp3c6_19920v3.1, pp3c9_17380v3.1

Components (14):
pp3c12_6510v3.1 pp3c13_10420v3.1 pp3c13_15060v3.1 pp3c14_6200v3.1 pp3c18_8200v3.1 pp3c1_10210v3.1 pp3c1_11070v3.1 pp3c21_9820v3.1 pp3c2_11360v3.1 pp3c2_27530v3.1 pp3c3_10050v3.1 pp3c3_10720v3.1 pp3c5_15120v3.1 pp3c5_27650v3.1

Recruitment to (3):
pp3c17_13030v3.1, pp3c17_13031v3.1, pp3c1_39750v3.1

MapMan bin: RNA processing > pre-RNA splicing > spliceosome-associated non-snRNP MOS4-associated complex (MAC)
Identifier: 16.1.3
Parent bin: RNA processing > pre-RNA splicing
Child terms with annotated genes: RNA processing > pre-RNA splicing > spliceosome-associated non-snRNP MOS4-associated complex (MAC) > core components (8); RNA processing > pre-RNA splicing > spliceosome-associated non-snRNP MOS4-associated complex (MAC) > associated components (14); RNA processing > pre-RNA splicing > spliceosome-associated non-snRNP MOS4-associated complex (MAC) > recruitment to spliceosome (3)
